Organism: Herminiimonas fonticola. Proteins placed by automatic annotation (unreviewed entries).

Sub-pathway: lipid IV(A) from (3R)-3-hydroxytetradecanoyl-[acyl-carrier-protein] and UDP-N-acetyl-alpha-D-glucosamine
Step 1 of 6: acyl-[acyl-carrier-protein]--UDP-N-acetylglucosamine O-acyltransferase (EC 2.3.1.129). Genes: lpxA (EV677_2273, A0A4R6G6R8)
  a (3R)-hydroxyacyl-[ACP] + UDP-N-acetyl-alpha-D-glucosamine = a UDP-3-O-[(3R)-3-hydroxyacyl]-N-acetyl-alpha-D-glucosamine + holo-[ACP] [RHEA:67812]
Step 2 of 6: UDP-3-O-acyl-N-acetylglucosamine deacetylase (EC 3.5.1.108). Genes: lpxC (EV677_0787, A0A4R6GIY4)
  a UDP-3-O-[(3R)-3-hydroxyacyl]-N-acetyl-alpha-D-glucosamine + H2O = a UDP-3-O-[(3R)-3-hydroxyacyl]-alpha-D-glucosamine + acetate [RHEA:67816]
Step 4 of 6: UDP-2,3-diacylglucosamine diphosphatase (EC 3.6.1.54). Genes: lpxH (EV677_2205, A0A4R6G6E7)
  UDP-2-N,3-O-bis[(3R)-3-hydroxytetradecanoyl]-alpha-D-glucosamine + H2O = 2-N,3-O-bis[(3R)-3-hydroxytetradecanoyl]-alpha-D-glucosaminyl 1-phosphate + UMP + 2 H(+) [RHEA:25213]
Step 6 of 6: tetraacyldisaccharide 4'-kinase (EC 2.7.1.130). Genes: lpxK (EV677_1048, A0A4R6GHP6)
  a lipid A disaccharide + ATP = a lipid IVA + ADP + H(+) [RHEA:67840]

Pathway: lipid IV(A) biosynthesis (glycolipid biosynthesis) in Herminiimonas fonticola.
